4 hydroxyphenylacetate catabolism in Chitinilyticum litopenaei DSM 21440
Subsystem of EMBL GEMs Chitinilyticum litopenaei DSM 21440, a genome-scale metabolic model of Chitinilyticum litopenaei DSM 21440. It holds 7 reactions and 3 genes.
The model file names no subsystems; reactions are grouped by the subsystem or pathway that their identifiers have in BiGG, VMH, KEGG or MetaCyc, so a group may be only a fragment of its pathway.

1. 4 hydroxyphenylacetate 3 monooxygenase FADH2 (4HOXPACMOF), EC 1.14.14.9
   FADH2 + O2 + 4-Hydroxyphenylacetate => FAD + H2O + 3-4-Dihydroxyphenylacetate  (cytosol)
   Genes: WP_028454884.1

2. 3 4 dihydroxyphenylacetate 2 3 dioxygenase (DHPDO), EC 1.13.11.15
   O2 + 3-4-Dihydroxyphenylacetate => H+ + 2-Hydroxy-5-carboxymethylmuconate-Semialdehyde  (cytosol)

3. 4 carboxy 2 hydroxymuconate 6 semialdehyde dehydrogenase (CMCMSAD), EC 1.2.1.60
   H2O + NAD+ + 2-Hydroxy-5-carboxymethylmuconate-Semialdehyde => 2 H+ + NADH + 5-Carboxymethyl-2-hydroxymuconate  (cytosol)

4. 4 hydroxyphenylacetate 3 monooxygenase nadh (HPA3MO), EC 1.14.14.9
   H+ + NADH + O2 + 4-Hydroxyphenylacetate => H2O + NAD+ + 3-4-Dihydroxyphenylacetate  (cytosol)
   Genes: WP_028454884.1 or WP_043648438.1

5. 5 carboxy 2 oxohept 3 enedioate decarboxylation (OPTCCL)
   H+ + 5-Carboxy-2-oxohept-3-enedioate => CO2 + 2-Hydroxyhepta-2-4-dienedioate  (cytosol)
   Genes: WP_043649540.1

6. 2hh24dd hydratase (2HH24DDH)
   H2O + 2-Hydroxyhepta-2-4-dienedioate => 4-Hydroxy-2-ketopimelate  (cytosol)

7. 4h2kpi Lyase (4H2KPILY), EC 4.1.2.52
   4-Hydroxy-2-ketopimelate => Pyruvate + Succinic semialdehyde  (cytosol)